Organism: Croceibacterium mercuriale. Proteins placed by automatic annotation (unreviewed entries).

Sub-pathway: L-threonine from L-aspartate
Step 1 of 5: aspartate kinase (EC 2.7.2.4). Genes: PK98_14380 (A0A0B2BU97)
  L-aspartate + ATP = 4-phospho-L-aspartate + ADP [RHEA:23776]
Step 2 of 5: aspartate-semialdehyde dehydrogenase (EC 1.2.1.11). Genes: asd (PK98_03780, A0A0B2C1E0)
  L-aspartate 4-semialdehyde + phosphate + NADP(+) = 4-phospho-L-aspartate + NADPH + H(+) [RHEA:24284]
Step 4 of 5: homoserine kinase (EC 2.7.1.39). Genes: thrB (PK98_00480, A0A0B2BZ43)
  L-homoserine + ATP = O-phospho-L-homoserine + ADP + H(+) [RHEA:13985]
Step 5 of 5: threonine synthase (EC 4.2.3.1). Genes: PK98_08305 (A0A0B2C2D3)
  O-phospho-L-homoserine + H2O = L-threonine + phosphate [RHEA:10840]

Not placed at a step:
Other members. Genes: PK98_11285 (A0A0B2BSL4)

Pathway: L-threonine biosynthesis (amino-acid biosynthesis) in Croceibacterium mercuriale.
